# Butanoate metabolism - Thauera sinica
KEGG pathway thk00650
Organism: Thauera sinica (Prokaryotes > Bacteria > Betaproteobacteria > Thauera)
Projected from a reference pathway through KEGG orthologs, so not all of it need apply to this organism.
Class: Metabolism > Carbohydrate metabolism

## Reactions
* Acetyl-CoA <=> Acetoacetyl-CoA. 2 Acetyl-CoA <=> CoA + Acetoacetyl-CoA (R00238, EC 2.3.1.9). Catalysed by acetyl-CoA C-acetyltransferase: CCZ27_11085, CCZ27_15620, CCZ27_16615, CCZ27_16705, CCZ27_17830.
* (S)-3-Hydroxy-3-methylglutaryl-CoA => Acetoacetate + Acetyl-CoA. (S)-3-Hydroxy-3-methylglutaryl-CoA <=> Acetyl-CoA + Acetoacetate (R01360, EC 4.1.3.4). Catalysed by hydroxymethylglutaryl-CoA lyase: CCZ27_16540.
* Succinate semialdehyde => Succinate. Succinate semialdehyde + NAD+ + H2O <=> Succinate + NADH + H+ (R00713, EC 1.2.1.16). Catalysed by succinate-semialdehyde dehydrogenase / glutarate-semialdehyde dehydrogenase: CCZ27_16470.
* Succinate semialdehyde => Succinate. Succinate semialdehyde + NADP+ + H2O <=> Succinate + NADPH + H+ (R00714, EC 1.2.1.16, 1.2.1.79). Catalysed by succinate-semialdehyde dehydrogenase / glutarate-semialdehyde dehydrogenase: CCZ27_16470.
* Acetoacetate => Acetoacetyl-CoA. ATP + Acetoacetate + CoA <=> AMP + Diphosphate + Acetoacetyl-CoA (R01357, EC 6.2.1.16). Catalysed by acetoacetyl-CoA synthetase: CCZ27_05960.
* Succinate <=> Fumarate. Quinone + Succinate <=> Hydroquinone + Fumarate (R02164, EC 1.3.5.1). Catalysed by succinate dehydrogenase flavoprotein subunit: sdhA (CCZ27_06440); succinate dehydrogenase iron-sulfur subunit: sdhB (CCZ27_06445); succinate dehydrogenase cytochrome b subunit: sdhC (CCZ27_06430); succinate dehydrogenase membrane anchor subunit: sdhD (CCZ27_06435).
* Pyruvate => Acetyl-CoA. Acetyl-CoA + Formate <=> CoA + Pyruvate (R00212, EC 2.3.1.54). Catalysed by formate C-acetyltransferase: pflB (CCZ27_05760).
* Pyruvate => (S)-2-Acetolactate. (S)-2-Acetolactate + CO2 <=> 2 Pyruvate (R00226, EC 2.2.1.6). Catalysed by acetolactate synthase I/II/III large subunit: ilvB (CCZ27_03820), ilvB (CCZ27_04355), CCZ27_21695; acetolactate synthase I/III small subunit: CCZ27_03815, CCZ27_04360.
* Pyruvate => Acetyl-CoA. 2 Reduced ferredoxin + Acetyl-CoA + CO2 + 2 H+ <=> 2 Oxidized ferredoxin + Pyruvate + CoA (R01196, EC 1.2.7.1). Catalysed by pyruvate-ferredoxin/flavodoxin oxidoreductase: nifJ (CCZ27_20920).
* Butanal => Butanoyl-CoA. Butanal + CoA + NAD+ <=> Butanoyl-CoA + NADH + H+ (R01172, EC 1.2.1.10, 1.2.1.87). Catalysed by acetaldehyde/propanal dehydrogenase: CCZ27_04600, CCZ27_10755.
* Butanoyl-CoA => Crotonoyl-CoA. Butanoyl-CoA + FAD <=> FADH2 + Crotonoyl-CoA (R01175, EC 1.3.8.1). Catalysed by butyryl-CoA dehydrogenase: CCZ27_16700.
* Crotonoyl-CoA <=> (S)-3-Hydroxybutanoyl-CoA. (S)-3-Hydroxybutanoyl-CoA <=> Crotonoyl-CoA + H2O (R03026, EC 4.2.1.17). Catalysed by enoyl-CoA hydratase: CCZ27_00695.
* (S)-3-Hydroxybutanoyl-CoA <=> Acetoacetyl-CoA. (S)-3-Hydroxybutanoyl-CoA + NAD+ <=> Acetoacetyl-CoA + NADH + H+ (R01975, EC 1.1.1.35). Catalysed by 3-hydroxyacyl-CoA dehydrogenase: CCZ27_15685, CCZ27_16220.
* (S)-3-Hydroxybutanoyl-CoA <=> Acetoacetyl-CoA. (S)-3-Hydroxybutanoyl-CoA + NADP+ <=> Acetoacetyl-CoA + NADPH + H+ (R01976, EC 1.1.1.157). Catalysed by 3-hydroxybutyryl-CoA dehydrogenase: CCZ27_04325, paaC (CCZ27_17905).
* (R)-3-Hydroxybutanoyl-CoA <=> Acetoacetyl-CoA. (R)-3-Hydroxybutanoyl-CoA + NADP+ <=> Acetoacetyl-CoA + NADPH + H+ (R01977, EC 1.1.1.36). Catalysed by acetoacetyl-CoA reductase: CCZ27_04120, CCZ27_04125.
* (R)-3-Hydroxybutanoyl-CoA <=> Crotonoyl-CoA. (R)-3-Hydroxybutanoyl-CoA <=> Crotonoyl-CoA + H2O (R03027, EC 4.2.1.55). Catalysed by 3-hydroxybutyryl-CoA dehydratase: CCZ27_03160.
* (R)-3-Hydroxybutanoyl-CoA <=> Poly-beta-hydroxybutyrate. n (R)-3-Hydroxybutanoyl-CoA <=> Poly-beta-hydroxybutyrate + n CoA (R04254, EC 2.3.1.304). Catalysed by poly[(R)-3-hydroxyalkanoate] polymerase subunit PhaC: CCZ27_04115, CCZ27_11870, CCZ27_16730, CCZ27_20210.
* Maleic acid <=> Fumarate (R01087, EC 5.2.1.1). Catalysed by maleate isomerase: CCZ27_00480.
